# LOC105175564 targets (part 2 of 2)

Organism: Sesamum indicum
Source: PlantRegMap
Method: promoter scan with the factor's binding motif, no further support

Genes with the motif in their promoter, continued:
LOC105176299, LOC105164406, LOC105179703, LOC105164711, LOC105168276, LOC105175457, LOC105167556, LOC105156763, LOC105170833, LOC105177996, LOC105180267, LOC105173674, LOC105162850, LOC105177083, LOC105173379, LOC105165583, LOC105158873, LOC105173989, LOC105156498, LOC105177719, LOC105169426, LOC105163875, LOC105167218, LOC105166068, LOC105158511,
LOC105165854, LOC105172580, TRNAW-CCA, LOC105166878, LOC105177095, LOC105166888, LOC105162245, LOC105164659, LOC105175552, LOC105173013, LOC105165492, LOC105174504, LOC105163016, LOC105164264, LOC105156451, LOC105166793, LOC105169592, LOC105174939, LOC105165707, LOC105177441, LOC105175325, LOC105164632, LOC105166112, LOC105160207, LOC105168952,
LOC105167666, LOC105168628, LOC105167687, LOC105166665, LOC105159018, LOC105158314, LOC105171295, LOC105156717, LOC105160907, LOC105155762, LOC105179051, LOC105155181, LOC105177805, LOC105157700, LOC105180246, LOC105172974, LOC105155905, LOC105161928, LOC105169667, LOC105167504, LOC105164415, LOC105167178, LOC105179902, LOC105167192, LOC105162238,
LOC105164114, LOC105163671, LOC105170170, LOC105178717, LOC105172337, LOC105156914, LOC105174351, LOC105170916, LOC105155709, LOC105158229, LOC105161142, LOC105170152, LOC105165097, LOC105178368, LOC105155636, LOC105171623, LOC105170693, LOC105156336, LOC105171684, LOC105169850, LOC105157404, LOC105161669, LOC105174588, LOC105178058, LOC105175671,
LOC105168149, LOC105170241, LOC105159085, LOC105178088, LOC105168537, LOC105179081, LOC105165094, LOC105173326, LOC105160555, LOC105173034, LOC105160028, LOC105179227, LOC105167992, LOC105170548, LOC105160656, LOC105167196, LOC105160446, LOC105169110, LOC105172155, LOC105160749, LOC105172776, LOC105177800, LOC105171987, LOC105176300, LOC105170715,
LOC105177738, LOC105162169, LOC105173395, LOC105167499, LOC105166255, LOC105163575, LOC105177146, LOC105156300, LOC105172505, LOC105175449, LOC105163441, LOC105159807, LOC105178940, LOC105174063, LOC105176200, LOC105164729, LOC105158860, LOC105176614, LOC105169896, LOC105173242, LOC105161277, LOC105164521, LOC105170468, LOC105173015, LOC105171186,
LOC105158497, LOC105176500, LOC105167731, LOC105155679, LOC105177928, LOC105169652, LOC105175709, LOC105156305, LOC105159290, LOC105179434, LOC105173106, LOC105170536, LOC105168499, LOC105166736, LOC105172217, LOC105164538, LOC105177090, LOC105162494, LOC105164013, LOC105174313, LOC105167976, LOC105173779, LOC105157282, TRNAR-UCU, LOC105173321,
LOC105159977, LOC105177440, LOC105159082, LOC105168396, LOC105157851, LOC105178842, LOC105157359, LOC105170498, LOC105171469, LOC105170208, LOC105165891, LOC105166913, LOC105164586, LOC105174099, LOC105172144, LOC105165078, LOC105160160, LOC105177494, LOC105164612, LOC105165317, LOC105158130, LOC105159234, LOC105170081, LOC105161551, LOC105179271,
LOC105178383, LOC105169986, LOC105173926, LOC105173081, LOC105171191, LOC105174917, LOC105156378, LOC105169670, LOC105170493, LOC105161709, LOC105166028, LOC105162286, LOC105165250, LOC105157415, LOC105179112, LOC105157826, LOC105177668, LOC105173353, LOC105155621, LOC105170382, LOC105156859, LOC105161948, LOC105179544, LOC105157915, LOC105160312,
LOC105177360, LOC105158838, LOC105168523, LOC105159373, LOC105177498, LOC105162746, LOC105176813, LOC105172478, LOC105163361, LOC105168583, LOC105172717, LOC105156302, LOC105167035, LOC105174538, LOC105169898, LOC105159758, LOC105160647, LOC105162465, LOC105177485, LOC105167078, LOC105173350, LOC105165338, LOC105177559, LOC105176627, LOC105173719,
LOC105177188, LOC105163227, LOC105161613, LOC105163371, LOC105168060, LOC105171119, LOC105158871, LOC105180271, LOC105168955, LOC105160655, LOC105169104, LOC105179638, LOC105166024, LOC105165218, LOC105155866, LOC105157569, LOC105157134, LOC105175954, LOC105171136, LOC105157667, LOC105166392, LOC105158272, LOC105166479, LOC105168470, LOC105158422,
LOC105170248, LOC105174860, LOC105172833, LOC105164706, LOC105161822, LOC105161838, LOC105164805, LOC105155857, LOC105178332, LOC105164677, LOC105178044, LOC105178893, LOC105169084, LOC105172533, LOC105162711, LOC105174720, LOC105169336, LOC105172954, LOC105177205, LOC105170726, LOC105174422, LOC105169664, LOC105158814, LOC105162165, LOC105163347,
LOC105160218, LOC105175743, LOC105155464, LOC105155295, LOC105163883, LOC105180284, LOC105162889, LOC105159877, LOC105161685, LOC105171279, LOC105171262, LOC105161335, LOC105167129, LOC105156015, LOC105159255, LOC105167533, LOC105159505, LOC105162338, LOC105159215, LOC105164050, LOC105179201, LOC105171004, LOC105165864, LOC105162299, LOC105172965,
LOC105157055, LOC105166638, LOC105164974, LOC105175249, LOC105170146, LOC105159680, LOC105171028, LOC105179307, LOC105171260, LOC105157345, LOC105159604, LOC105174940, LOC105159763, LOC105171070, LOC105173833, LOC105174681, LOC105156989, LOC105159652, LOC105176814, LOC105164333, LOC105175316, LOC105159810, LOC105165002, LOC105179349, LOC105169846,
LOC105172489, LOC105177916, LOC105172645, LOC105180046, LOC105166824, LOC105172827, LOC105172511, LOC105160135, LOC105163246, LOC105173576, LOC105178000, LOC105164467, LOC105171904, LOC105171622, LOC105180057, LOC105171150, LOC105155200, LOC105174293, LOC105171130, LOC105162992, LOC105161499, LOC105174022, LOC105155720, LOC105170694, LOC105160840,
LOC105169443, LOC105160729, LOC105157313, LOC105179100, LOC105175561, LOC105157416, LOC105163204, LOC105158060, LOC105155527, LOC105159719, LOC105156574, LOC105157230, LOC105168595, LOC105170385, LOC105159296, LOC105168582, LOC105178387, LOC105158907, LOC105158990, LOC105177411, LOC105162235, LOC105166593, LOC105156926, LOC105178935, LOC105170271,
LOC105159778, LOC105166027, LOC105179471, LOC105160287, LOC105168481, LOC105169575, LOC105160100, LOC105175272, LOC105156558, LOC105160386, LOC105168947, LOC105177497, LOC105177386, LOC105164726, LOC105180281, LOC105177514, LOC105165036, LOC105174596, LOC105164519, LOC105180303, LOC105172860, LOC105164927, LOC105167174, LOC105177164, LOC105165305,
LOC105163999, LOC105163252, LOC105176745, LOC105178467, LOC105156578, LOC105168016, LOC105157673, LOC105166436, TRNAT-AGU, LOC105160167, LOC105156333, LOC105169389, LOC105160145, LOC105157584, LOC105157365, LOC105164501, LOC105169880, LOC105157997, LOC105165000, LOC105156737, LOC105161049, LOC105168250, LOC105162636, LOC105161624, LOC105158580,
LOC105164416, LOC105160143, LOC105167592, LOC105159226, LOC105177134, LOC105175333, LOC105159174, LOC105167446, LOC105164460, LOC105176840, LOC105176827, LOC105171946, LOC105173292, LOC105179581, LOC105159853, LOC105158046, LOC105173286, LOC105176668, LOC105156093, LOC105167548, LOC105170402, LOC105165284, LOC105174886, LOC105166091, LOC105169092,
LOC105179546, LOC105167758, LOC105173563, LOC105168099, LOC105159740, LOC105169330, LOC105175407, LOC105169690, LOC105163772, LOC105164710, LOC105177729, LOC105158433, LOC105174491, LOC105156772, LOC105175899, LOC105172678, LOC105166192, LOC105174617, LOC105157112, LOC105172877, LOC105163616, LOC105166320, LOC105175900, LOC105162388, LOC105159666,
LOC105169444, LOC105178624, LOC105159363, LOC105156314, LOC105178095, LOC105167920, LOC105168216, LOC105169862, LOC105174521, LOC105163793, LOC105158917, LOC105160790, LOC105175128, LOC105155555, LOC105160198, LOC105155222, LOC105158092, LOC105166078, LOC105168593, LOC105170713, LOC105175028, LOC105165290, LOC105160280, LOC105173017, LOC105163743,
LOC105158919, LOC105168737, LOC105179705, TRNAP-UGG, LOC105161824, LOC105156810, LOC105169539, LOC105176877, LOC105165681, LOC105168890, LOC105169839, LOC105174431, LOC105164580, LOC105166679, LOC105178852, LOC105174395, LOC105165193, LOC105160141, LOC105172279, LOC105163775, LOC105179214, LOC105168012, LOC105159902, LOC105177767, LOC105176741,
LOC105175748, LOC105165024, LOC105173056, LOC105158152, LOC105167191, LOC105167214, LOC105170009, LOC105156127, LOC105177974, LOC105162306, LOC105155921, LOC105166864, LOC105173530, LOC105178670, LOC105167021, LOC105166895, LOC105163653, LOC105178455, LOC105174123, LOC105168236, LOC105162692, LOC105166203, LOC105164848, LOC105158279, LOC105177841,
LOC105173317, LOC105157526, LOC105179944, LOC105157654, LOC105171345, LOC105158299, LOC105164905, LOC105166632, LOC105167948, LOC105160072, LOC105174326, LOC105162927, LOC105162440, LOC105177213, LOC105174353, LOC105159457, LOC105169666, LOC105174906, LOC105161818, LOC105164393, LOC105166269, LOC105170527, LOC105175075, LOC105179416, LOC105161471,
LOC105170320, LOC105167677, LOC105170808, LOC105158292, LOC105174808, LOC105174328, LOC105163350, LOC105174273, LOC105172725, LOC105163060, LOC105171480, LOC105155235, LOC105161145, LOC105163806, LOC105179421, LOC105176684, LOC105168433, LOC105172715, LOC105167642, LOC105170071, LOC105168784, LOC105176617, LOC105165780, LOC105171695, LOC105177978,
LOC105171541, LOC105175499, LOC105167036, LOC105167831, LOC105173818, LOC105168389, LOC105156073, LOC105173805, LOC105179793, LOC105163390, LOC105165122, LOC105164532, LOC105174700, LOC105173216, LOC105170283, LOC105170860, LOC105173325, LOC105177201, LOC105177444, LOC105156042, LOC105159032, LOC105160107, LOC105157717, LOC105164524, LOC105160971,
LOC105169881, LOC105158715, LOC105178845, LOC105157809, LOC105157605, LOC105168782, LOC105156620, LOC105168203, LOC105159709, LOC105162660, LOC105166256, LOC105166401, LOC105180247, LOC105175401, LOC105170554, LOC105162423, LOC105165859, LOC105178292, LOC105160265, LOC105167787, LOC105162580, LOC105164380, LOC105163138, LOC105172491, LOC105174759,
LOC105167794, LOC105171104, LOC105167901, LOC105167689, LOC105174909, LOC105172242, LOC105157011, LOC105171199, LOC105155261, LOC105174962, LOC105170541, LOC105178321, LOC105155358, LOC105162767, LOC105162246, LOC105169606, LOC105167610, LOC105178902, LOC105170490, LOC105178309, LOC105163168, LOC105161408, LOC105164959, LOC105173799, LOC105170730,
LOC105178401, LOC105155395, LOC105167542, LOC105161088, LOC105159216, LOC105165200, LOC105172226, LOC105164764, LOC105170209, LOC105173485, LOC105177202, LOC105164046, LOC105165241, LOC105162273, LOC105157341, LOC105177463, LOC105158717, LOC105176992, LOC105159313, LOC105176512, LOC105155210, LOC105159641, LOC105159025, LOC105172710, LOC105158112,
LOC105172701, LOC105169578, LOC105176771, LOC105157857, LOC105163729, LOC105162295, LOC105162349, LOC105173688, LOC105172985, LOC105160022, LOC105166426, LOC105166346, LOC105157713, LOC105164610, LOC105164910, LOC105180123, LOC105164563, LOC105167581, LOC105172502, LOC105171228, LOC105177486, LOC105157314, LOC105177926, LOC105180243, LOC105176400,
LOC105161441, LOC105165497, LOC105178412, LOC105163488, LOC105155942, LOC105166037, LOC105160162, LOC105173730, LOC105163704, LOC105170754, LOC105173044, LOC105159614, LOC105169963, LOC105174311, LOC105178278, LOC105176613, LOC105160403, LOC105167414, LOC105163445, LOC105158654, LOC105169754, LOC105156463, LOC105164890, LOC105157082, LOC105155644,
LOC105158089, LOC105158337, LOC105169709, LOC105155686, LOC105166781, LOC105171018, LOC105175985, LOC105155795, LOC105170865, LOC105179818, LOC105167947, LOC105170345, LOC105156214, LOC105171851, LOC105178844, LOC105179399, LOC105160031, LOC105155473, LOC105162948, LOC105161231, LOC105160154, LOC105156982, LOC105155701, LOC105167232, LOC105179391,
LOC105176478, LOC105162180, LOC105157109, LOC105177125, LOC105177339, LOC105166396, LOC105169659, LOC105159633, LOC105174910, LOC105155782, LOC105180366, LOC105168581, LOC105168407, LOC105163134, LOC105167170, LOC105178357, LOC105156952, LOC105162005, LOC105176467, LOC105160868, LOC105170056, LOC105165329, LOC105157408, LOC105160239, LOC105159431,
LOC105162562, LOC105165377, LOC105160469, LOC105161058, LOC105160423, LOC105165800, LOC105173999, LOC105163249, LOC105170423, LOC105160421, LOC105161571, LOC105162893, LOC105170481, LOC105167985, LOC105170552, LOC105173197, LOC105175676, LOC105175177, LOC105163986, LOC105157831, LOC105165654, LOC105165473, LOC105164343, LOC105157002, LOC105156780,
LOC105164435, LOC105175495, LOC105155565, LOC105176246, LOC105165640, LOC105177571, LOC105173347, LOC105167389, LOC105156939, LOC105176528, LOC105157694, LOC105177801, LOC105170988, LOC105165938, LOC105173751, LOC105177950, LOC105169397, LOC105169302, LOC105177137, TRNAP-AGG, LOC105159559, LOC105162974, LOC105175740, LOC105165773, LOC105172755,
LOC105161253, LOC105179660, LOC105164794, LOC105167335, LOC105166737, LOC105156186, LOC105158902, LOC105174933, LOC105162708, LOC105170656, LOC105179326, LOC105161111, LOC105165435, LOC105163679, LOC105162548, LOC105177513, LOC105163768, LOC105157030, LOC105172591, LOC105175482, LOC105168258, LOC105167849, TRNAP-CGG, LOC105166225, LOC105178525,
LOC105165454, LOC105165157, LOC105167073, LOC105157889, LOC105178605, LOC105165676, LOC105168370, LOC105158459, LOC105179218, LOC105174932, LOC105159421, LOC105166454, LOC105158578, LOC105171414, LOC105160048, LOC105170312, LOC105171166, LOC105156499, LOC105179768, LOC105166020, LOC105169849, LOC105171255, LOC105160184, LOC105166701, LOC105159023,
LOC105162784, LOC105156291, LOC105167803, LOC105166211, LOC105164366, LOC105164190, LOC105171598, LOC105169901, LOC105171482, LOC105179361, LOC105157422, LOC105158062, LOC105176742, LOC105178315, LOC105163257, LOC105178722, LOC105178665, LOC105168607, LOC105167018, LOC105171831, LOC105158050, LOC105179056, LOC105166416, LOC105158718, LOC105172130,
LOC105178329, LOC105173723, LOC105156624, LOC105179849, LOC105169952, LOC105163406, LOC105156568, LOC105168321, LOC105155183, LOC105177643, LOC105172334, LOC105165042, LOC105179145, LOC105178494, LOC105163754, LOC105167265, LOC105157470, LOC105173537, LOC105172436, LOC105156181, LOC105177010, LOC105160034, LOC105157355, LOC105178188, LOC105179895,
LOC105179937, LOC105175523, LOC105167889, LOC105158094, LOC105176762, LOC105171113, LOC105175759, LOC105170883, LOC105178619, LOC105170112, LOC105160933, LOC105164562, LOC105160462, LOC105168572, LOC105165333, LOC105169313, LOC105162313, LOC105176420, LOC105164047, LOC105159118, LOC105175288, LOC105171942, LOC105170179, LOC105161492, LOC105157240,
LOC105163416, LOC105161649, LOC105171641, LOC105174075, LOC105159497, LOC105165797, LOC105165796, LOC105166643, LOC105156110, LOC105171418, LOC105159165, LOC105163419, LOC105172714, LOC105168605, LOC105165158, LOC105175184, LOC105163971, LOC105180005, LOC105160756, LOC105162757, LOC105171470, LOC105163255, LOC105180275, LOC105157671, LOC105156125,
LOC105166908, LOC105175474, LOC105165959, LOC105169646, LOC105156023, TRNAS-GCU, LOC105169781, LOC105162148, LOC105164567, LOC105179533, LOC105167375, LOC105162193, LOC105177914, LOC105175854, LOC105174175, LOC105158383, LOC105175328, LOC105155322, LOC105173225, LOC105157576, LOC105160982, LOC105173522, LOC105156868, LOC105175400, LOC105158692,
LOC105162990, LOC105163164, LOC105159132, LOC105170909, LOC105156496, LOC105173472, LOC105172509, LOC105162599, LOC105177649, LOC105162227, LOC105163595, LOC105165569, LOC105167652, LOC105170322, LOC105178163, LOC105165855, LOC105174288, LOC105179949, LOC105155290, LOC105159028, LOC105156757, LOC105155802, LOC105164249, LOC105160059, LOC105158230,
LOC105159047, LOC105177147, LOC105159061, LOC105180002, LOC105165679, LOC105159156, LOC105160735, LOC105169796, LOC105169289, LOC105172264, LOC105157350, LOC105176720, LOC105157003, LOC105178327, LOC105174058, LOC105171121, LOC105164444, LOC105167230, LOC105157356, LOC105172754, LOC105167394, LOC105173217, LOC105170999, LOC105169853, LOC105155892,
LOC105173460, LOC105157052, LOC105178221, LOC105177186, LOC105157908, LOC105155801, LOC105164430, LOC105170428, LOC105155216, LOC105162935, LOC105167305, LOC105160644, LOC105171698, LOC105158575, LOC105178031, LOC105164712, LOC105159107, LOC105171065, LOC105170846, LOC105161201, LOC105164291, LOC105174046, LOC105166140, LOC105166070, LOC105174677,
LOC105174430, LOC105158132, LOC105175438, LOC105162467, LOC105177830, LOC105176677, LOC105172435, LOC105177603, LOC105179188, LOC105163574, LOC105161167, LOC105159026, LOC105170570, LOC105177885, LOC105180260, LOC105164237, LOC105162650, LOC105177625, LOC105160150, LOC105165325, LOC105175054, LOC105155981, LOC105162177, LOC105177967

Product: ethylene-responsive transcription factor 4
